Pentose phosphate pathway in Saccharothrix carnea

Class: Carbohydrate degradation. Proteins placed by automatic annotation (unreviewed entries).

Sub-pathway: D-glyceraldehyde 3-phosphate and beta-D-fructose 6-phosphate from D-ribose 5-phosphate and D-xylulose 5-phosphate (non-oxidative stage)
Step 2 of 3: transaldolase (EC 2.2.1.2). Genes: tal (B0I31_12253, A0A2P8HXY5)
  D-sedoheptulose 7-phosphate + D-glyceraldehyde 3-phosphate = D-erythrose 4-phosphate + beta-D-fructose 6-phosphate [RHEA:17053]

Sub-pathway: D-ribulose 5-phosphate from D-glucose 6-phosphate (oxidative stage)
Step 1 of 3: glucose-6-phosphate dehydrogenase (NADP(+)) (EC 1.1.1.49); glucose-6-phosphate dehydrogenase [NAD(P)(+)] (EC 1.1.1.363). Genes: zwf (B0I31_12251, A0A2P8HY23)
  D-glucose 6-phosphate + NADP(+) = 6-phospho-D-glucono-1,5-lactone + NADPH + H(+) [RHEA:15841]
Step 2 of 3: 6-phosphogluconolactonase (EC 3.1.1.31). Genes: pgl (B0I31_12249, A0A2P8HXU8)
  6-phospho-D-glucono-1,5-lactone + H2O = 6-phospho-D-gluconate + H(+) [RHEA:12556]
Step 3 of 3: phosphogluconate dehydrogenase (NADP(+)-dependent, decarboxylating) (EC 1.1.1.44). Genes: B0I31_101144 (A0A2P8IHH7)
  6-phospho-D-gluconate + NADP(+) = D-ribulose 5-phosphate + CO2 + NADPH [RHEA:10116]
